A KEGG organism pathway
Organism: Candidatus Mycobacterium wuenschmannii (Prokaryotes > Bacteria > Actinomycetota > Mycobacterium)
Projected from a reference pathway through KEGG orthologs, so not all of it need apply to this organism.

Genes:
  PT015_13090: SDR family oxidoreductase [K00076; EC 1.1.1.159]
  PT015_18320: SDR family oxidoreductase [K00076; EC 1.1.1.159]
  PT015_09070: AMP-binding protein [K15868; EC 6.2.1.7]
  PT015_19535: AMP-binding protein [K15868; EC 6.2.1.7]

The pathway described above: Secondary bile acid biosynthesis - Candidatus Mycobacterium wuenschmannii
KEGG pathway mwu00121
Class: Metabolism > Lipid metabolism
